Pathway: Glycine, serine and threonine metabolism - Pollicipes pollicipes (gooseneck barnacle)
KEGG pathway ppoi00260
Organism: Pollicipes pollicipes (gooseneck barnacle) (Eukaryotes > Animals > other Arthropods > Crustaceans)
Genes are placed on KEGG's reference pathway by orthology. The organism may not use every step.
Class: Metabolism > Amino acid metabolism

Serine is derived from 3-phospho-D-glycerate, an intermediate of glycolysis, and glycine is derived from serine. Threonine is an essential amino acid, which animals cannot synthesize. In bacteria and plants, threonine is derived from aspartate.

Serine biosynthesis, glycerate-3P => serine (module M00020, complete in this genome):
Step 1: 3-Phospho-D-glycerate <=> 3-Phosphonooxypyruvate. 3-Phospho-D-glycerate + NAD+ <=> 3-Phosphonooxypyruvate + NADH + H+ (R01513, EC 1.1.1.95). Catalysed by D-3-phosphoglycerate dehydrogenase / 2-oxoglutarate reductase: 119096376.
Step 2: 3-Phosphonooxypyruvate <=> O-Phospho-L-serine. O-Phospho-L-serine + 2-Oxoglutarate <=> 3-Phosphonooxypyruvate + L-Glutamate (R04173, EC 2.6.1.52). Catalysed by phosphoserine aminotransferase: 119112258.
Step 3: O-Phospho-L-serine => L-Serine. O-Phospho-L-serine + H2O <=> L-Serine + Orthophosphate (R00582, EC 3.1.3.3). Catalysed by phosphoserine phosphatase: 119110305, 119110311.

Glycine cleavage system (module M00621, complete in this genome):
Step 1: Glycine + Lipoylprotein <=> [Protein]-S8-aminomethyldihydrolipoyllysine + CO2 (R03425, EC 1.4.4.2). Catalysed by glycine cleavage system P protein (glycine dehydrogenase): 119112217.
Step 2: [Protein]-S8-aminomethyldihydrolipoyllysine + Tetrahydrofolate <=> Dihydrolipoylprotein + 5,10-Methylenetetrahydrofolate + Ammonia (R04125, EC 2.1.2.10). Catalysed by glycine cleavage system T protein (aminomethyltransferase): 119109116.
Step 3: Dihydrolipoylprotein => Lipoylprotein. Dihydrolipoylprotein + NAD+ <=> Lipoylprotein + NADH + H+ (R03815, EC 1.8.1.4). Catalysed by dihydrolipoyl dehydrogenase: 119089734.
Step 4: From the substrate of step 2: Glycine + Tetrahydrofolate => Ammonia + 5,10-Methylenetetrahydrofolate. Glycine + Tetrahydrofolate + NAD+ <=> 5,10-Methylenetetrahydrofolate + Ammonia + CO2 + NADH + H+ (R01221, EC 1.4.1.27). Catalysed by glycine cleavage system P protein (glycine dehydrogenase): 119112217; dihydrolipoyl dehydrogenase: 119089734; glycine cleavage system T protein (aminomethyltransferase): 119109116; glycine cleavage system H protein: 119089365, 119090504.

Betaine metabolism, animals, betaine => glycine (module M00974, complete in this genome):
Step 1: Betaine => N,N-Dimethylglycine. Betaine + L-Homocysteine <=> N,N-Dimethylglycine + L-Methionine (R02821, EC 2.1.1.5). Catalysed by betaine-homocysteine S-methyltransferase: 119090929, 119094136, 119096867.
Step 2: N,N-Dimethylglycine => Sarcosine. N,N-Dimethylglycine + Tetrahydrofolate + Electron-transferring flavoprotein <=> Sarcosine + 5,10-Methylenetetrahydrofolate + Reduced electron-transferring flavoprotein (R01565, EC 1.5.8.4). Catalysed by dimethylglycine dehydrogenase: 119096221, 119096222.
Step 3: Sarcosine => Glycine. Sarcosine + Tetrahydrofolate + Electron-transferring flavoprotein <=> Glycine + 5,10-Methylenetetrahydrofolate + Reduced electron-transferring flavoprotein (R00611, EC 1.5.8.3). Catalysed by sarcosine dehydrogenase: Sardh (119103280).

Cysteine biosynthesis, homocysteine + serine => cysteine (module M00338, complete in this genome):
Step 1: L-Serine + L-Homocysteine => L-Cystathionine. L-Serine + L-Homocysteine <=> L-Cystathionine + H2O (R01290, EC 4.2.1.22). Catalysed by cystathionine beta-synthase: 119094271, 119104924.
Step 2: L-Cystathionine <=> L-Cysteine. L-Cystathionine + H2O <=> L-Cysteine + Ammonia + 2-Oxobutanoate (R01001, EC 4.4.1.1). Catalysed by cystathionine gamma-lyase: 119096316, 119097133, 119097186, Cth (119107061).

Betaine degradation, bacteria, betaine => pyruvate (module M00975, partly present):
Step 1: Betaine => N,N-Dimethylglycine. Reaction R13016. No gene is listed for this step.
Step 2: N,N-Dimethylglycine => Sarcosine. Reaction R01565 (119096221, 119096222), as in step 2 of module M00974.
Step 3: Sarcosine => Glycine. Sarcosine + H2O + Oxygen <=> Glycine + Formaldehyde + Hydrogen peroxide (R00610, EC 1.5.3.1). Catalysed by sarcosine oxidase / L-pipecolate oxidase: 119108304, 119108312.
Step 4: Glycine <=> L-Serine. 5,10-Methylenetetrahydrofolate + Glycine + H2O <=> Tetrahydrofolate + L-Serine (R00945, EC 2.1.2.1). Catalysed by glycine hydroxymethyltransferase: 119095392, 119095400, 119102210, 119102641.
Step 5: L-Serine => Pyruvate. L-Serine <=> Pyruvate + Ammonia (R00220, EC 4.3.1.17, 4.3.1.19). Catalysed by threonine dehydratase: 119102533, 119103290; L-serine/L-threonine ammonia-lyase: 119111384, 119111389.

Further reactions:
Betaine aldehyde => Betaine. Betaine aldehyde + NAD+ + H2O <=> Betaine + NADH + 2 H+ (R02565, EC 1.2.1.8). Catalysed by aldehyde dehydrogenase family 7 member A1: Aldh7A1 (119109448).
Betaine aldehyde => Betaine. Betaine aldehyde + NADP+ + H2O <=> Betaine + NADPH + 2 H+ (R02566, EC 1.2.1.8). Catalysed by aldehyde dehydrogenase family 7 member A1: Aldh7A1.
L-Threonine <=> Glycine. L-Threonine <=> Glycine + Acetaldehyde (R00751, EC 4.1.2.48). Catalysed by threonine aldolase: 119099636, 119113380, 119113533, 119113534, 119113647.
Glycine => Glyoxylate. Glycine + H2O + Oxygen <=> Glyoxylate + Ammonia + Hydrogen peroxide (R00366, EC 1.4.3.3). Catalysed by D-amino-acid oxidase: 119096798, 119097049, 119104577.
Glycine <=> Sarcosine. S-Adenosyl-L-methionine + Glycine <=> S-Adenosyl-L-homocysteine + Sarcosine (R00367, EC 2.1.1.20). Catalysed by glycine N-methyltransferase: 119093211, 119093213.
Glycine <=> L-2-Amino-3-oxobutanoic acid. Acetyl-CoA + Glycine <=> CoA + L-2-Amino-3-oxobutanoic acid (R00371, EC 2.3.1.29). Catalysed by glycine C-acetyltransferase: 119089578, 119090045, 119101948.
Aminoacetone => Methylglyoxal. Aminoacetone + H2O + Oxygen <=> Methylglyoxal + Ammonia + Hydrogen peroxide (R02529, EC 1.4.3.4). Catalysed by monoamine oxidase: 119113511, 119113951.
Glycine <=> Glyoxylate. Glycine + 2-Oxoglutarate <=> Glyoxylate + L-Glutamate (R00372, EC 2.6.1.44). Catalysed by alanine-glyoxylate transaminase / (R)-3-amino-2-methylpropionate-pyruvate transaminase: 119099417; alanine-glyoxylate transaminase / serine-glyoxylate transaminase / serine-pyruvate transaminase: 119089539, 119114901.
Glycine => 5-Aminolevulinate. Succinyl-CoA + Glycine <=> 5-Aminolevulinate + CoA + CO2 (R00830, EC 2.3.1.37). Catalysed by 5-aminolevulinate synthase: 119089634, 119090109, 119090422.
Glycine <=> L-Allothreonine. L-Allothreonine <=> Glycine + Acetaldehyde (R06171, EC 4.1.2.48). Catalysed by threonine aldolase: 119099636, 119113380, 119113533, 119113534, 119113647.
L-Threonine => 2-Oxobutanoate. L-Threonine <=> 2-Oxobutanoate + Ammonia (R00996, EC 4.3.1.19). Catalysed by threonine dehydratase: 119102533, 119103290; L-serine/L-threonine ammonia-lyase: 119111384, 119111389.
L-Threonine => L-2-Amino-3-oxobutanoic acid. L-Threonine + NAD+ <=> L-2-Amino-3-oxobutanoic acid + NADH + H+ (R01465, EC 1.1.1.103). Catalysed by threonine 3-dehydrogenase: Tdh (119089495).
L-Serine <=> Hydroxypyruvate. L-Serine + Pyruvate <=> Hydroxypyruvate + L-Alanine (R00585, EC 2.6.1.51). Catalysed by alanine-glyoxylate transaminase / serine-glyoxylate transaminase / serine-pyruvate transaminase: 119089539, 119114901.
L-Serine <=> Glycine. L-Serine + Glyoxylate <=> Hydroxypyruvate + Glycine (R00588, EC 2.6.1.45). Catalysed by alanine-glyoxylate transaminase / serine-glyoxylate transaminase / serine-pyruvate transaminase: 119089539, 119114901.
L-Serine <=> D-Serine (R00589, EC 5.1.1.18). Catalysed by serine racemase: 119091619, 119091621, 119105736.
L-Serine => L-Cysteine. L-Serine + Hydrogen sulfide <=> L-Cysteine + H2O (R00891, EC 4.2.1.22). Catalysed by cystathionine beta-synthase: 119094271, 119104924.
D-Glycerate <=> Hydroxypyruvate. D-Glycerate + NAD+ <=> Hydroxypyruvate + NADH + H+ (R01388, EC 1.1.1.81). Catalysed by glyoxylate/hydroxypyruvate reductase: 119104871.
D-Glycerate <=> Hydroxypyruvate. D-Glycerate + NADP+ <=> Hydroxypyruvate + NADPH + H+ (R01392, EC 1.1.1.79, 1.1.1.81). Catalysed by glyoxylate/hydroxypyruvate reductase: 119104871.
D-Glycerate => 2-Phospho-D-glycerate. D-Glycerate + ATP <=> 2-Phospho-D-glycerate + ADP (R08572, EC 2.7.1.165). Catalysed by glycerate 2-kinase: 119106037.
2-Phospho-D-glycerate <=> 3-Phospho-D-glycerate (R01518, EC 5.4.2.11). Catalysed by 2,3-bisphosphoglycerate-dependent phosphoglycerate mutase: 119089622.

Modules complete in this genome:
Serine biosynthesis, glycerate-3P => serine (M00020)
Cysteine biosynthesis, homocysteine + serine => cysteine (M00338)
Glycine cleavage system (M00621)
Betaine metabolism, animals, betaine => glycine (M00974)
